MapMan bin: Cytoskeleton organisation > actin and tubulin folding > CCT chaperonin folding complex > subunit eta (CCT7)
Species: Schrenkiella parvula
Database: MapMan bin assignment (PLAZA 5.0)
Identifier: 20.3.1.7
Parent bin: Cytoskeleton organisation > actin and tubulin folding > CCT chaperonin folding complex

Genes assigned to this bin (1):
- Sp3g10060
